Pathway: Citrate cycle (TCA cycle) - Stutzerimonas frequens
KEGG pathway psed00020
Organism: Stutzerimonas frequens (Prokaryotes > Bacteria > other Gammaproteobacteria > Stutzerimonas)
Projected from a reference pathway through KEGG orthologs, so not all of it need apply to this organism.
Class: Metabolism > Carbohydrate metabolism

The citrate cycle (TCA cycle, Krebs cycle) is an important aerobic pathway for the final steps of the oxidation of carbohydrates and fatty acids. The cycle starts with acetyl-CoA, the activated form of acetate, derived from glycolysis and pyruvate oxidation for carbohydrates and from beta oxidation of fatty acids. The two-carbon acetyl group in acetyl-CoA is transferred to the four-carbon compound of oxaloacetate to form the six-carbon compound of citrate. In a series of reactions two carbons in citrate are oxidized to CO2 and the reaction pathway supplies NADH for use in the oxidative phosphorylation and other metabolic processes. The pathway also supplies important precursor metabolites including 2-oxoglutarate. At the end of the cycle the remaining four-carbon part is transformed back to oxaloacetate. According to the genome sequence data, many organisms seem to lack genes for the full cycle, but contain genes for specific segments.

## Citrate cycle (TCA cycle, Krebs cycle) (module M00009, complete in this genome)
(1) Acetyl-CoA + Oxaloacetate <=> Citrate. Citrate + CoA <=> Acetyl-CoA + H2O + Oxaloacetate (R00351, EC 2.3.3.1). Catalysed by citrate synthase: gltA (DM292_10130).
(2) Citrate <=> Isocitrate. Citrate <=> cis-Aconitate + H2O (R01325, EC 4.2.1.3). Catalysed by aconitate hydratase: acnA (DM292_10240); aconitate hydratase 2 / 2-methylisocitrate dehydratase: acnB (DM292_09200). Then: Isocitrate <=> cis-Aconitate + H2O (R01900, EC 4.2.1.3). Catalysed by aconitate hydratase: acnA; aconitate hydratase 2 / 2-methylisocitrate dehydratase: acnB. Alternatively: Citrate <=> Isocitrate (R01324, EC 4.2.1.3). Catalysed by aconitate hydratase: acnA; aconitate hydratase 2 / 2-methylisocitrate dehydratase: acnB.
(3) Isocitrate => 2-Oxoglutarate. Isocitrate + NADP+ <=> Oxalosuccinate + NADPH + H+ (R01899, EC 1.1.1.42). Catalysed by isocitrate dehydrogenase: DM292_07870, DM292_07875. Then: Oxalosuccinate <=> 2-Oxoglutarate + CO2 (R00268, EC 1.1.1.42). Catalysed by isocitrate dehydrogenase: DM292_07870, DM292_07875. Alternatively: Isocitrate + NADP+ <=> 2-Oxoglutarate + CO2 + NADPH + H+ (R00267, EC 1.1.1.42). Catalysed by isocitrate dehydrogenase: DM292_07870, DM292_07875.
(4) 2-Oxoglutarate + Enzyme N6-(lipoyl)lysine => [Dihydrolipoyllysine-residue succinyltransferase] S-succinyldihydrolipoyllysine. 2-Oxoglutarate + Thiamin diphosphate <=> 3-Carboxy-1-hydroxypropyl-ThPP + CO2 (R00621, EC 1.2.4.2). Catalysed by 2-oxoglutarate dehydrogenase E1 component: DM292_10105. Then: 3-Carboxy-1-hydroxypropyl-ThPP + Enzyme N6-(lipoyl)lysine <=> [Dihydrolipoyllysine-residue succinyltransferase] S-succinyldihydrolipoyllysine + Thiamin diphosphate (R03316, EC 1.2.4.2). Catalysed by 2-oxoglutarate dehydrogenase E1 component: DM292_10105. Alternatively: 2-Oxoglutarate + Enzyme N6-(lipoyl)lysine <=> [Dihydrolipoyllysine-residue succinyltransferase] S-succinyldihydrolipoyllysine + CO2 (R01700, EC 1.2.4.2). Catalysed by 2-oxoglutarate dehydrogenase E1 component: DM292_10105.
(5) [Dihydrolipoyllysine-residue succinyltransferase] S-succinyldihydrolipoyllysine <=> Succinyl-CoA + Enzyme N6-(dihydrolipoyl)lysine. Succinyl-CoA + Enzyme N6-(dihydrolipoyl)lysine <=> CoA + [Dihydrolipoyllysine-residue succinyltransferase] S-succinyldihydrolipoyllysine (R02570, EC 2.3.1.61). Catalysed by 2-oxoglutarate dehydrogenase E2 component (dihydrolipoamide succinyltransferase): DM292_10100.
(6) Enzyme N6-(dihydrolipoyl)lysine <=> Enzyme N6-(lipoyl)lysine. Enzyme N6-(dihydrolipoyl)lysine + NAD+ <=> Enzyme N6-(lipoyl)lysine + NADH + H+ (R07618, EC 1.8.1.4). Catalysed by dihydrolipoyl dehydrogenase: lpdA (DM292_10095).
(7) Succinyl-CoA <=> Succinate. ATP + Succinate + CoA <=> ADP + Orthophosphate + Succinyl-CoA (R00405, EC 6.2.1.5). Catalysed by succinyl-CoA synthetase alpha subunit: DM292_10085; succinyl-CoA synthetase beta subunit: DM292_10090. Alternatively: Succinyl-CoA + Acetate <=> Acetyl-CoA + Succinate (R10343, EC 2.8.3.18). Catalysed by succinyl-CoA:acetate CoA-transferase: DM292_00525, DM292_04750.
(8) Succinate <=> Fumarate. Quinone + Succinate <=> Hydroquinone + Fumarate (R02164, EC 1.3.5.1). Catalysed by succinate dehydrogenase flavoprotein subunit: DM292_10115; succinate dehydrogenase iron-sulfur subunit: sdhB (DM292_10110); succinate dehydrogenase cytochrome b subunit: sdhC (DM292_10125); succinate dehydrogenase membrane anchor subunit: sdhD (DM292_10120).
(9) Fumarate <=> (S)-Malate. (S)-Malate <=> Fumarate + H2O (R01082, EC 4.2.1.2). Catalysed by fumarate hydratase, class I: DM292_13540; fumarate hydratase, class II: DM292_11160.
(10) (S)-Malate => Oxaloacetate. (S)-Malate + Quinone <=> Oxaloacetate + Hydroquinone (R00361, EC 1.1.5.4). Catalysed by malate dehydrogenase (quinone): mqo (DM292_13760).

## Pyruvate oxidation, pyruvate => acetyl-CoA (module M00307, complete in this genome)
(1) Pyruvate + Thiamin diphosphate => 2-(alpha-Hydroxyethyl)thiamine diphosphate. Pyruvate + Thiamin diphosphate <=> 2-(alpha-Hydroxyethyl)thiamine diphosphate + CO2 (R00014, EC 1.2.4.1). Catalysed by pyruvate dehydrogenase E1 component subunit alpha: pdhA (DM292_08755); pyruvate dehydrogenase E1 component subunit beta: DM292_08750; pyruvate dehydrogenase E1 component: aceE (DM292_00070).
(2) 2-(alpha-Hydroxyethyl)thiamine diphosphate + Enzyme N6-(lipoyl)lysine <=> [Dihydrolipoyllysine-residue acetyltransferase] S-acetyldihydrolipoyllysine + Thiamin diphosphate (R03270, EC 1.2.4.1). Catalysed by pyruvate dehydrogenase E1 component subunit alpha: pdhA; pyruvate dehydrogenase E1 component subunit beta: DM292_08750; pyruvate dehydrogenase E1 component: aceE.
(3) [Dihydrolipoyllysine-residue acetyltransferase] S-acetyldihydrolipoyllysine <=> Acetyl-CoA + Enzyme N6-(dihydrolipoyl)lysine. Acetyl-CoA + Enzyme N6-(dihydrolipoyl)lysine <=> CoA + [Dihydrolipoyllysine-residue acetyltransferase] S-acetyldihydrolipoyllysine (R02569, EC 2.3.1.12). Catalysed by pyruvate dehydrogenase E2 component (dihydrolipoyllysine-residue acetyltransferase): DM292_08745, aceF (DM292_00065).
Alternative to steps 1-3: Pyruvate => Acetyl-CoA. Pyruvate + CoA + NAD+ <=> Acetyl-CoA + CO2 + NADH + H+ (R00209, EC 1.2.1.104). Catalysed by pyruvate dehydrogenase E1 component subunit alpha: pdhA; pyruvate dehydrogenase E1 component subunit beta: DM292_08750; pyruvate dehydrogenase E1 component: aceE; dihydrolipoyl dehydrogenase: lpdA; pyruvate dehydrogenase E2 component (dihydrolipoyllysine-residue acetyltransferase): DM292_08745, aceF.
(4) Enzyme N6-(dihydrolipoyl)lysine <=> Enzyme N6-(lipoyl)lysine. Reaction R07618 (lpdA), as in step 6 of module M00009.

## Further reactions
Oxaloacetate => Phosphoenolpyruvate. ATP + Oxaloacetate <=> ADP + Phosphoenolpyruvate + CO2 (R00341, EC 4.1.1.49). Catalysed by phosphoenolpyruvate carboxykinase (ATP): DM292_17315.
Pyruvate => Oxaloacetate. ATP + Pyruvate + HCO3- <=> ADP + Orthophosphate + Oxaloacetate (R00344, EC 6.4.1.1). Catalysed by pyruvate carboxylase subunit B: oadA (DM292_17870).

## Compounds on the reference map, across all species
Pyruvate; Acetyl-CoA; 2-Oxoglutarate; Oxaloacetate; Succinate; Thiamin diphosphate; Phosphoenolpyruvate; Succinyl-CoA; Fumarate; (S)-Malate; Citrate; Isocitrate; cis-Aconitate; 2-(alpha-Hydroxyethyl)thiamine diphosphate; Oxalosuccinate; 3-Carboxy-1-hydroxypropyl-ThPP; Enzyme N6-(lipoyl)lysine; Enzyme N6-(dihydrolipoyl)lysine; [Dihydrolipoyllysine-residue succinyltransferase] S-succinyldihydrolipoyllysine; [Dihydrolipoyllysine-residue acetyltransferase] S-acetyldihydrolipoyllysine

## Modules complete in this genome
Citrate cycle, first carbon oxidation, oxaloacetate => 2-oxoglutarate (M00010)
Citrate cycle, second carbon oxidation, 2-oxoglutarate => oxaloacetate (M00011)
Gluconeogenesis, oxaloacetate => fructose-6P (M00003)
Citrate cycle (TCA cycle, Krebs cycle) (M00009)
Pyruvate oxidation, pyruvate => acetyl-CoA (M00307)
Methylcitrate cycle (M00982)

## Related pathways
Glycolysis / Gluconeogenesis; Ascorbate and aldarate metabolism; Fatty acid biosynthesis; Fatty acid degradation; Oxidative phosphorylation; Arginine biosynthesis; Alanine, aspartate and glutamate metabolism; Valine, leucine and isoleucine degradation; Tyrosine metabolism; D-Amino acid metabolism; Glyoxylate and dicarboxylate metabolism
